L-methionine biosynthesis II (plants)

Organism: Zea mays Tzi8
Source: MaizeGDB_E2P2_Tzi8 E2P2 pathway table (computationally predicted pathway/genome database)

Reactions in order:
1. L-homoserine + ATP => H+ + O-phospho-L-homoserine + ADP (EC 2.7.1.39; HOMOSERKIN-RXN)
   enzyme: homoserine kinase, encoded by Zm00042ab270500
2. L-cysteine + O-phospho-L-homoserine => L-cystathionine + phosphate (EC 2.5.1.48; CYSPH-RXN)
   enzyme: cystathionine gamma-synthase, encoded by Zm00042ab018640, Zm00042ab049990, Zm00042ab050000, Zm00042ab050010, Zm00042ab325090, Zm00042ab409740
3. L-cystathionine => 2-aminoprop-2-enoate + L-homocysteine (EC 4.4.1.8; RXN-15131)
   no enzyme is linked to this step in the database
4. 2-aminoprop-2-enoate => 2-iminopropanoate (RXN-15124; spontaneous)
5. 2-iminopropanoate + H2O => pyruvate + ammonium (EC 3.5.99.10; RXN-15127; spontaneous)
   enzyme: 2-iminobutanoate/2-iminopropanoate deaminase, encoded by Zm00042ab338030
6. 5-methyltetrahydropteroyl tri-L-glutamate + L-homocysteine => tetrahydropteroyl tri-L-glutamate + L-methionine (EC 2.1.1.14; HOMOCYSMET-RXN)
   enzyme: 5-methyltetrahydropteroyltriglutamate--homocysteine S-methyltransferase, encoded by Zm00042ab033360, Zm00042ab054190, Zm00042ab227690
   follows step 3

Genes (11): Zm00042ab270500, Zm00042ab018640, Zm00042ab049990, Zm00042ab050000, Zm00042ab050010, Zm00042ab325090, Zm00042ab409740, Zm00042ab338030, Zm00042ab033360, Zm00042ab054190, Zm00042ab227690

Identifier: PWY-702
Synonyms: L-methionine biosynthesis via O-phospho-homoserine
Pathway class: L-methionine De Novo Biosynthesis
Evidence in the reference record: computational

Summary (from the reference record of this pathway):
Methionine biosynthesis in plants differs from that in microorganisms. O-phospho-homoserine, instead of O-succinyl-homoserine, is the intermediate converting homoserine to cystathionine. Plants can utilize 5-methyltetrahydropteroyltriglutamate, S-methylmethionine, and S-adenosylmethionine as methyl donors in converting homocysteine to methionine.
